# mitochondrial electron transport / ATP synthesis > alternative oxidase

Organism: Physcomitrium patens
Source: MapMan bin assignment (MapMan 3, cosmoss V1.6)

Genes assigned to this bin (3):
- Pp1s183_11V6.1
- Pp1s183_11V6.3
- Pp1s183_11V6.2

Identifier: 9.4
Parent bin: mitochondrial electron transport / ATP synthesis
